A KEGG organism pathway
Organism: Planococcus dechangensis (Prokaryotes > Bacteria > Bacilli > Planococcus)
Derived from the reference map by orthology, which does not show that the pathway is active here.

Interactions and regulation (reference wiring, genes placed by orthology):
- Key: -> activation, -| inhibition, => induced expression, =| repressed expression, --- binding, -+- dissociation, ..> indirect effect, -/- lost interaction, ... state change.
- H1Q58_03955 [iscS]/H1Q58_06450 [iscS]/H1Q58_07195 [iscS] -> H1Q58_03905 [TST]/H1Q58_09135 [TST]
- H1Q58_03955 [iscS]/H1Q58_06450 [iscS]/H1Q58_07195 [iscS] -> H1Q58_14200 [tusA]
- H1Q58_03955 [iscS]/H1Q58_06450 [iscS]/H1Q58_07195 [iscS] -> thiI

Genes:
- H1Q58_03955: IscS subfamily cysteine desulfurase [K04487; EC 2.8.1.7]
- H1Q58_06450: cysteine desulfurase [K04487; EC 2.8.1.7]
- H1Q58_07195: cysteine desulfurase [K04487; EC 2.8.1.7]
- H1Q58_03905: sulfurtransferase [K01011; EC 2.8.1.1, 2.8.1.2]
- H1Q58_09135: sulfurtransferase [K01011; EC 2.8.1.1, 2.8.1.2]
- H1Q58_14200: sulfurtransferase TusA family protein [K04085; EC 2.8.1.-]
- mnmA (H1Q58_07200): tRNA 2-thiouridine(34) synthase MnmA [K00566; EC 2.8.1.13]
- thiI (H1Q58_06455): tRNA 4-thiouridine(8) synthase ThiI [K03151; EC 2.8.1.4]

Name of this pathway: Sulfur relay system - Planococcus dechangensis
KEGG pathway pdec04122
Class: Genetic Information Processing > Folding, sorting and degradation

Ubiquitin and ubiquitin-like proteins (Ubls) are signalling messengers that control many cellular functions, such as cell proliferation, apoptosis, and DNA repair. It is suggested that Ub-protein modification evolved from prokaryotic sulfurtransfer systems. Molybdenum cofactor (Moco) and thiamin are sulfur-containing cofactors whose biosynthesis includes a key sulfur transfer step that uses unique sulfur carrier proteins, MoaD and ThiS. Ubiquitin, MoaD, and ThiS are all structurally related proteins whose C-termini are activated through adenylation by homologous E1-like enzymes. s2T biosynthesis may share similar chemistry with Moco and thiamin synthesis. In Saccharomyces cerevisiae, Urm1 and Uba4 function as part of a ubl protein conjugation system, though they have sequence homology to bacterial sulfur-transfer enzymes and the ability to function in sulfur transfer.
